# Cornified envelope formation - Alternaria alternata
KEGG pathway aalt04382
Organism: Alternaria alternata (Eukaryotes > Fungi > Ascomycetes > Dothideomycetes)
Projected from a reference pathway through KEGG orthologs, so not all of it need apply to this organism.
Class: Organismal Systems > Development and regeneration

Genes:
  CC77DRAFT_1057245: acetyl-CoA synthetase-like protein [K08745; EC 6.2.1.-]
  CC77DRAFT_1059918: long-chain fatty acid transporter-like protein [K08745; EC 6.2.1.-]
  CC77DRAFT_937093: acetyl-CoA synthetase-like protein [K08745; EC 6.2.1.-]
  CC77DRAFT_951942: acetyl-CoA synthetase-like protein [K08745; EC 6.2.1.-]
  CC77DRAFT_949724: serine palmitoyltransferas-like protein 2 [K00654; EC 2.3.1.50]
  CC77DRAFT_954911: serine palmitoyltransferase 1 [K00654; EC 2.3.1.50]
  CC77DRAFT_1014774: NAD(P)-binding protein [K04708; EC 1.1.1.102]
  CC77DRAFT_1018386: ceramide glucosyltransferase [K00720; EC 2.4.1.80]
  CC77DRAFT_1020259: alpha/beta-hydrolase [K08726; EC 3.3.2.10, 3.1.3.76]
  CC77DRAFT_1067778: alpha/beta-hydrolase [K08726; EC 3.3.2.10, 3.1.3.76]
  CC77DRAFT_23691: epoxide hydrolase-like protein [K08726; EC 3.3.2.10, 3.1.3.76]
  CC77DRAFT_924398: alpha/beta-hydrolase [K08726; EC 3.3.2.10, 3.1.3.76]
  CC77DRAFT_933869: alpha/beta-hydrolase [K08726; EC 3.3.2.10, 3.1.3.76]
  CC77DRAFT_991934: epoxide hydrolase-like protein [K08726; EC 3.3.2.10, 3.1.3.76]
  CC77DRAFT_968030: glycoside hydrolase [K01201; EC 3.2.1.45]
  CC77DRAFT_1020592: serine/threonine-protein phosphatase PP2A catalytic subunit [K04382; EC 3.1.3.16]
  CC77DRAFT_1018151: protein phosphatase PP2A regulatory subunit
  CC77DRAFT_1000201: protein phosphatase 2A regulatory subunit PR55 [K04354]
  CC77DRAFT_930984: protein phosphatase 2A regulatory
  CC77DRAFT_1020375: bleomycin hydrolase [K01372; EC 3.4.22.40]
